One subsystem of EMBL GEMs Thermobispora bispora DSM 43833, a genome-scale metabolic model of Thermobispora bispora DSM 43833: 6 reactions and 7 genes.
The model file names no subsystems; reactions are grouped by the subsystem or pathway that their identifiers have in BiGG, VMH, KEGG or MetaCyc, so a group may be only a fragment of its pathway.

- L-Alanine <-> D-Alanine in the cytosol. Alanine racemase (EC 5.1.1.1), encoded by WP_013130869.1.
- D-Alanine + Flavin adenine dinucleotide oxidized + H2O -> Flavin adenine dinucleotide reduced + Ammonium + Pyruvate in the cytosol. D-Amino acid dehydrogenase (EC 1.4.99.1), encoded by WP_013132832.1.
- 2-Oxoglutarate + L-Alanine <-> L-Glutamate + Pyruvate in the cytosol. L-alanine transaminase (EC 2.6.1.2), encoded by WP_013133802.1.
- 2-Oxoglutarate + L-Aspartate <-> L-Glutamate + Oxaloacetate in the cytosol. Aspartate transaminase (EC 2.6.1.1), encoded by WP_013130795.1 or WP_013133257.1.
- L-Aspartate + ATP + L-Glutamine + H2O -> AMP + L-Asparagine + L-Glutamate + H+ + Diphosphate in the cytosol. Asparagine synthase (glutamine-hydrolysing) (EC 6.3.5.4), encoded by WP_013133296.1.
- L-Aspartate + H2O + O2 -> Hydrogen peroxide + Ammonium + Oxaloacetate in the cytosol. L-aspartate oxidase (EC 1.4.3.2), encoded by WP_013133647.1.

Subsystem: Alanine and Aspartate Metabolism